One subsystem of EMBL GEMs Brevibacterium mcbrellneri ATCC 49030, a genome-scale metabolic model of Brevibacterium mcbrellneri ATCC 49030: 13 reactions and 16 genes.
The model file names no subsystems; reactions are grouped by the subsystem or pathway that their identifiers have in BiGG, VMH, KEGG or MetaCyc, so a group may be only a fragment of its pathway.

reaction | equation | compartment | EC | gene rule | PMID
Aspartate kinase | L-Aspartate + ATP <-> 4-Phospho-L-aspartate + ADP | cytosol | 2.7.2.4 | WP_005883841.1 | -
Aspartate-semialdehyde dehydrogenase | L-Aspartate 4-semialdehyde + NADP+ + Phosphate <-> 4-Phospho-L-aspartate + H+ + NADPH | cytosol | 1.2.1.11 | WP_005883843.1 | -
L-allo-threonine dehydrogenase | L-Allo-threonine + NADP+ <-> L-2-Amino-3-oxobutanoate + H+ + NADPH | cytosol | 1.1.1.381 | WP_005882817.1 | -
Homoserine dehydrogenase (NADPH) | L-Homoserine + NADP+ <-> L-Aspartate 4-semialdehyde + H+ + NADPH | cytosol | 1.1.1.3 | WP_005882152.1 | -
Dihydrodipicolinate synthase | L-Aspartate 4-semialdehyde + Pyruvate -> 2,3-Dihydrodipicolinate + H+ + 2 H2O | cytosol | - | WP_005883584.1 | -
Dihydrodipicolinate reductase (NADPH) | 2,3-Dihydrodipicolinate + H+ + NADPH -> NADP+ + 2,3,4,5-Tetrahydrodipicolinate | cytosol | 1.3.1.26 | WP_005883578.1 | -
Tetrahydrodipicolinate succinylase | H2O + Succinyl-CoA + 2,3,4,5-Tetrahydrodipicolinate -> CoA + N-Succinyl-2-L-amino-6-oxoheptanedioate | cytosol | 2.3.1.117 | WP_005882027.1 | -
Succinyldiaminopimelate transaminase | 2-Oxoglutarate + N-Succinyl-LL-2,6-diaminoheptanedioate <-> L-Glutamate + N-Succinyl-2-L-amino-6-oxoheptanedioate | cytosol | 2.6.1.17 | WP_005882098.1 or WP_005885312.1 | -
Homoserine kinase | ATP + L-Homoserine -> ADP + H+ + O-Phospho-L-homoserine | cytosol | 2.7.1.39 | WP_005882155.1 | -
Threonine synthase | H2O + O-Phospho-L-homoserine -> Phosphate + L-Threonine | cytosol | 4.2.3.1 | WP_005882153.1 | -
Succinyl-diaminopimelate desuccinylase | H2O + N-Succinyl-LL-2,6-diaminoheptanedioate -> LL-2,6-Diaminoheptanedioate + Succinate | cytosol | 3.5.1.18 | WP_005882029.1 or WP_005883941.1 or WP_005884694.1 | -
Diaminopimelate epimerase | LL-2,6-Diaminoheptanedioate <-> Meso-2,6-Diaminoheptanedioate | cytosol | 5.1.1.7 | WP_005883641.1 | -
Diaminopimelate decarboxylase | Meso-2,6-Diaminoheptanedioate + H+ -> CO2 + L-Lysine | cytosol | 4.1.1.20 | WP_005882150.1 | -

Genes: WP_005883843.1, WP_005883841.1, WP_005882817.1, WP_005882150.1, WP_005883641.1, WP_005883578.1, WP_005883584.1, WP_005882152.1, WP_005882155.1, WP_005882029.1, WP_005883941.1, WP_005884694.1, WP_005882098.1, WP_005885312.1, WP_005882027.1, WP_005882153.1

Subsystem: Threonine and Lysine Metabolism